Streptomycin biosynthesis in Desulfobulbus oralis
Subsystem of 1986146.3 (emmamglass/ProbioticsAndWomensHealth), a genome-scale metabolic model of Desulfobulbus oralis. It holds 7 reactions and 11 genes.
The model file names no subsystems; reactions are grouped by the subsystem or pathway that their identifiers have in BiGG, VMH, KEGG or MetaCyc, so a group may be only a fragment of its pathway.
The model names genes by KEGG entries, such as deo:CAY53_07485. These are probably homologs, not this organism's own genes.

1. Hexokinase (rxn34232_c), EC 2.7.1.1, 2.7.1.2
   ATP + D-Glucose <-> ADP + H+ + D-glucose-6-phosphate  (cytosol)
   Genes: deo:CAY53_07485

2. Dttp:Alpha-D-Glucose-1-Phosphate Thymidylyltransferase (rxn33715_c), EC 2.7.7.24
   Glucose-1-phosphate + TTP <-> dTDPglucose + PPi  (cytosol)
   Genes: deo:CAY53_03715 or xyl:ET495_09035

3. Dtdp-Glucose 4,6-Dehydratase (rxn33182_c), EC 4.2.1.46
   dTDPglucose -> dTDP-4-oxo-6-deoxy-D-glucose + H2O  (cytosol)
   Genes: deo:CAY53_00860 or srub:C2R22_13505 or aii:E4K63_02220

4. dTDP-4-dehydro-6-deoxy-D-glucose 3,5-epimerase (rxn02000_c), EC 5.1.3.13
   dTDP-4-oxo-6-deoxy-D-glucose <-> dTDP-4-oxo-L-rhamnose  (cytosol)
   Genes: deo:CAY53_00855

5. Dtdp-4-Dehydrorhamnose Reductase (rxn32259_c), EC 1.1.1.133
   dTDP-4-oxo-L-rhamnose + NADPH + H+ <-> dTDP-rhamnose + NADP  (cytosol)
   Genes: deo:CAY53_03710

6. Myo-Inositol-1(Or 4)-Monophosphatase (rxn28001_c), EC 3.1.3.25
   Inositol 3-phosphate + H2O -> Phosphate + L-Inositol  (cytosol)
   Genes: eat:EAT1b_2794 or deo:CAY53_11455

7. myo-Inositol:NAD+ 2-oxidoreductase (rxn00879_c), EC 1.1.1.18
   NAD + L-Inositol <-> 2-Inosose + NADH + H+  (cytosol)
   Genes: tpe:Tpen_1013

Genes: deo:CAY53_07485, deo:CAY53_03715, xyl:ET495_09035, deo:CAY53_00860, srub:C2R22_13505, aii:E4K63_02220, eat:EAT1b_2794, deo:CAY53_11455, deo:CAY53_03710, tpe:Tpen_1013, deo:CAY53_00855